RNA processing > organelle machinery > plastidial mRNA stabilisation > ribonucleoprotein (CP33b)
Cardamine hirsuta, MapMan bin assignment (PLAZA 5.0)

Identifier: 16.11.2.4
Parent bin: RNA processing > organelle machinery > plastidial mRNA stabilisation

Genes assigned to this bin (1):
- CARHR129560
